Nitrate reduction (denitrification) in Paremcibacter congregatus

Class: Nitrogen metabolism. Proteins placed by automatic annotation (unreviewed entries).

Sub-pathway: dinitrogen from nitrate
Step 4 of 4: nitrous-oxide reductase (EC 1.7.2.4). Genes: nosZ (CRD36_10975, A0A2G4YPS2)
  N2 + 2 Fe(III)-[cytochrome c] + H2O = nitrous oxide + 2 Fe(II)-[cytochrome c] + 2 H(+) [RHEA:43108]
